A KEGG organism pathway
Organism: Mycolicibacterium mucogenicum (Prokaryotes > Bacteria > Actinomycetota > Mycolicibacterium)
Derived from the reference map by orthology, which does not show that the pathway is active here.
Only part of this genome's gene assignments is listed here.

## Genes
  C1S78_028945: acyl-CoA dehydrogenase family protein [K00232; EC 1.3.3.6]
  C1S78_009040: FAD-binding oxidoreductase [K00803; EC 2.5.1.26]
  C1S78_005615: CoA transferase [K01796; EC 5.1.99.4]
  C1S78_001195: long-chain fatty acid--CoA ligase [K01897; EC 6.2.1.3]
  C1S78_009650: long-chain fatty acid--CoA ligase [K01897; EC 6.2.1.3]
  C1S78_027180: AMP-binding protein [K01897; EC 6.2.1.3]
  C1S78_029385: AMP-binding protein [K01897; EC 6.2.1.3]
  nudC (C1S78_020045): NAD+ diphosphatase [K03426; EC 3.6.1.22]
  C1S78_012720: catalase family peroxidase [K03781; EC 1.11.1.6]
  C1S78_012740: catalase [K03781; EC 1.11.1.6]
  C1S78_001880: superoxide dismutase family protein [K04565; EC 1.15.1.1]

The pathway described above: Peroxisome - Mycolicibacterium mucogenicum
KEGG pathway mmuc04146
Class: Cellular Processes > Transport and catabolism
